Pathway: Ascorbate and aldarate metabolism - Acropora millepora
KEGG pathway amil00053
Organism: Acropora millepora (Eukaryotes > Animals > other Eumetazoa > Cnidarians)
The steps and any description are KEGG's general ones. This genome's genes are matched to them by orthology.
Class: Metabolism > Carbohydrate metabolism

[Ascorbate biosynthesis, animals, glucose-1P => ascorbate (module M00129, complete in this genome)]
1) D-Glucose 1-phosphate => UDP-glucose. UTP + D-Glucose 1-phosphate <=> Diphosphate + UDP-glucose (R00289, EC 2.7.7.9). Catalysed by UTP--glucose-1-phosphate uridylyltransferase: 114969088.
2) UDP-glucose => UDP-glucuronate. UDP-glucose + H2O + 2 NAD+ <=> UDP-glucuronate + 2 NADH + 2 H+ (R00286, EC 1.1.1.22). Catalysed by UDPglucose 6-dehydrogenase: 114971087.
3) UDP-glucuronate <=> beta-D-Glucuronoside. UDP-glucuronate + ROH <=> UDP + beta-D-Glucuronoside (R01383, EC 2.4.1.17). Catalysed by glucuronosyltransferase: 114957128, 114958919, 114961724, 114970092, 122959884, 122962232.
4) beta-D-Glucuronoside => D-Glucuronate. H2O + beta-D-Glucuronoside <=> D-Glucuronate + Alcohol (R01478, EC 3.2.1.31). Catalysed by beta-glucuronidase: 114952731, 114952732, 114960124.
5) D-Glucuronate <=> L-Gulonate. L-Gulonate + NADP+ <=> D-Glucuronate + NADPH + H+ (R01481, EC 1.1.1.2). Catalysed by alcohol dehydrogenase (NADP+): 114957389, 114957579, 114976714, 122960422.
6) L-Gulonate <=> L-Gulono-1,4-lactone. L-Gulono-1,4-lactone + H2O <=> L-Gulonate (R02933, EC 3.1.1.17). Catalysed by gluconolactonase: 114962711.
7) L-Gulono-1,4-lactone => Ascorbate. L-Gulono-1,4-lactone + Oxygen <=> L-xylo-Hexulonolactone + Hydrogen peroxide (R03184, EC 1.1.3.8). Catalysed by L-gulonolactone oxidase: 114949995, 114975807. Then: Ascorbate <=> L-xylo-Hexulonolactone (R00647). Non-enzymatic. Alternatively: L-Gulono-1,4-lactone + Oxygen <=> Ascorbate + Hydrogen peroxide (R10053, EC 1.1.3.8). Catalysed by L-gulonolactone oxidase: 114949995, 114975807.

[Further reactions]
  myo-Inositol => D-Glucuronate. myo-Inositol + Oxygen <=> D-Glucuronate + H2O (R01184, EC 1.13.99.1). Catalysed by inositol oxygenase: 114976255.
  L-Galactose => L-Galactono-1,4-lactone. L-Galactose + NAD+ <=> L-Galactono-1,4-lactone + NADH + H+ (R07675, EC 1.1.1.122). Catalysed by D-threo-aldose 1-dehydrogenase: 114969184.
  UDP-glucuronate => D-Glucuronate. UDP-glucuronate + H2O <=> UDP + D-Glucuronate (R08615, EC 2.4.1.17). Catalysed by glucuronosyltransferase: 114957128, 114958919, 114961724, 114970092, 122959884, 122962232.
  D-Glucuronolactone <=> D-Glucarate. D-Glucuronolactone + NAD+ + 2 H2O <=> D-Glucarate + NADH + H+ (R02957, EC 1.2.1.3). Catalysed by aldehyde dehydrogenase (NAD+): 114946847, 114949729, 114976551; aldehyde dehydrogenase family 9 member A1: 114969260; aldehyde dehydrogenase family 7 member A1: 114950886.
  2,5-Dioxopentanoate <=> 2-Oxoglutarate. 2,5-Dioxopentanoate + NADP+ + H2O <=> 2-Oxoglutarate + NADPH + H+ (R00264, EC 1.2.1.3). Catalysed by aldehyde dehydrogenase (NAD+): 114946847, 114949729, 114976551.

[Modules complete in this genome]
  Ascorbate biosynthesis, animals, glucose-1P => ascorbate (M00129)
